Organism: Panicum hallii
Source: MapMan bin assignment (PLAZA 5.0)

Genes assigned to this bin (2):
- Pahal.5G036500
- Pahal.9G113400

MapMan bin: Nucleotide metabolism > purines > ribonucleotide (RN) anabolism > formylglycinamidine RN synthase
Identifier: 6.1.1.4
Parent bin: Nucleotide metabolism > purines > ribonucleotide (RN) anabolism
